Disease: Water Intoxication
Species: Mus musculus
Database: Rat Genome Database disease ontology annotations
Description: A condition resulting from the excessive retention of water with sodium depletion.
Identifier: DOID:9005289
Parent terms: is a Poisoning; is a Water-Electrolyte Imbalance
Evidence codes: ISO sequence orthology

Genes annotated directly (2):
- Oxt (oxytocin): ISO from CTD PMID:292422
- Uts2 (urotensin 2): ISO from CTD PMID:16160878
